L-threonine biosynthesis in Clavibacter lycopersici

Class: Amino-acid biosynthesis. Proteins placed by automatic annotation (unreviewed entries).

Sub-pathway: L-threonine from L-aspartate
Step 1 of 5: aspartate kinase (EC 2.7.2.4). Genes: DZG00_11460 (A0A399SZT5)
  L-aspartate + ATP = 4-phospho-L-aspartate + ADP [RHEA:23776]
Step 2 of 5: aspartate-semialdehyde dehydrogenase (EC 1.2.1.11). Genes: asd (DZG00_11465, A0A399T684)
  L-aspartate 4-semialdehyde + phosphate + NADP(+) = 4-phospho-L-aspartate + NADPH + H(+) [RHEA:24284]
Step 3 of 5: homoserine dehydrogenase (EC 1.1.1.3). Genes: DZG00_09580 (A0A399T4M2)
  L-homoserine + NAD(+) = L-aspartate 4-semialdehyde + NADH + H(+) [RHEA:15757]
  L-homoserine + NADP(+) = L-aspartate 4-semialdehyde + NADPH + H(+) [RHEA:15761]
Step 4 of 5: homoserine kinase (EC 2.7.1.39). Genes: thrB (DZG00_09590, A0A399T7X5)
  L-homoserine + ATP = O-phospho-L-homoserine + ADP + H(+) [RHEA:13985]
Step 5 of 5: threonine synthase (EC 4.2.3.1). Genes: DZG00_09585 (A0A399TAH7)
  O-phospho-L-homoserine + H2O = L-threonine + phosphate [RHEA:10840]
